# Glutathione metabolism - Flavobacterium davisii
KEGG pathway fdv00480
Organism: Flavobacterium davisii (Prokaryotes > Bacteria > Bacteroidota > Flavobacterium)
Projected from a reference pathway through KEGG orthologs, so not all of it need apply to this organism.
Only part of this genome's gene assignments is listed here.
Class: Metabolism > Metabolism of other amino acids

Reactions
* Glutathione => Glutathione disulfide. Hydrogen peroxide + 2 Glutathione <=> Glutathione disulfide + 2 H2O (R00274, EC 1.11.1.9). Catalysed by glutathione peroxidase: JJC05_02975.
* NADP+ => NADPH. Isocitrate + NADP+ <=> 2-Oxoglutarate + CO2 + NADPH + H+ (R00267, EC 1.1.1.42). Catalysed by isocitrate dehydrogenase: JJC05_13105.
